EMBL GEMs Varibaculum timonense Marseille P3369: Nitrogen metabolism
Organism: Varibaculum timonense Marseille P3369
4 reactions and 3 genes.
The model file names no subsystems; reactions are grouped by the subsystem or pathway that their identifiers have in BiGG, VMH, KEGG or MetaCyc, so a group may be only a fragment of its pathway.

- Allantoin + H2O -> Allantoate + H+ in the cytosol. Allantoinase (EC 3.5.2.5), encoded by WP_080912051.1 or WP_080912819.1.
- ATP + CO2 + Ammonium <-> ADP + Carbamoyl phosphate + 2 H+ in the cytosol. Carbamate kinase (EC 2.7.2.2), encoded by WP_080913458.1.
- 3 Ubiquinol-8 [cytosol] + 2 H+ [periplasm] + Nitrite [periplasm] -> 3 Ubiquinone-8 [cytosol] + 2 H2O [periplasm] + Ammonium [periplasm]. Nitrite Reductase (Ubiquinole-8, periplasm), no gene assigned.
- 2 H+ + H2O + (-)-Ureidoglycolate -> CO2 + Glyoxylate + 2 Ammonium in the cytosol. Ureidoglycolate hydrolase (EC 3.5.3.19), no gene assigned.